Organism: Arabidopsis thaliana
Source: MapMan bin assignment (PLAZA 5.0)

Genes assigned to this bin (1):
- AT1G01880 (5'-3' exonuclease family protein)

MapMan bin: Cell cycle organisation > mitosis and meiosis > meiotic recombination > meiotic crossover > class II interference-insensitive crossover pathway > Holliday junction resolvase (GEN1)
Identifier: 13.3.5.5.2.3
Parent bin: Cell cycle organisation > mitosis and meiosis > meiotic recombination > meiotic crossover > class II interference-insensitive crossover pathway
